Organism: Cohnella candidum 18JY8-7, genome GCF_003713065.1 (Bacilli); 1 of 1 orthologous groups of one pathway present.

- Eda, 2-keto-3-deoxy-6-phosphogluconate aldolase (COG0800; EC 4.1.2.14): EAV92_RS14595 (WP_123041785.1, 218 aa), EAV92_RS21610 (WP_123042999.1, 212 aa)

Pathway or system: Entner-Doudoroff pathway.
